One subsystem of EMBL GEMs Waddlia chondrophila WSU 86 1044, a genome-scale metabolic model of Waddlia chondrophila WSU 86 1044: 5 reactions and 4 genes.
The model file names no subsystems; reactions are grouped by the subsystem or pathway that their identifiers have in BiGG, VMH, KEGG or MetaCyc, so a group may be only a fragment of its pathway.

- H2O + Formamide -> Formate + Ammonium in the cytosol. FORAMD (EC 3.5.1.49), no gene assigned.
- 2 Glyoxylate + H+ -> CO2 + 2 Hydroxy 3 oxopropanoate in the cytosol. Glyoxalate carboligase (EC 4.1.1.47), no gene assigned.
- (R)-Glycerate + NAD+ <-> H+ + NADH + 2 Hydroxy 3 oxopropanoate in the cytosol. 2 hydroxy 3 oxopropionate reductase  NAD (EC 1.1.1, 1.1.1.60), no gene assigned.
- 2-Methylcitrate <-> Methylisocitrate in the cytosol. Methyl cis aconitase, encoded by WP_013182533.1.
- FADH2 [cytosol] + 2 H+ [extracellular space] + Menaquinone 7 [cytosol] -> FAD [cytosol] + 2 H+ [cytosol] + Menaquinol 7 [cytosol]. Succinate dehydrogenase, encoded by WP_013182823.1 and WP_013182824.1 and WP_013182825.1.

Genes: WP_013182533.1, WP_013182823.1, WP_013182824.1, WP_013182825.1

Subsystem: Carbohydrates and related molecules